L-arginine degradation via ADI pathway in Halomonas fontilapidosi

Class: Amino-acid degradation. Proteins placed by automatic annotation (unreviewed entries).

Sub-pathway: carbamoyl phosphate from L-arginine
Step 1 of 2: arginine deiminase (EC 3.5.3.6). Genes: arcA (FHR95_002634, A0A7W5DLC9)
  L-arginine + H2O = L-citrulline + NH4(+) [RHEA:19597]
